Organism: Actinopolyspora mortivallis. Proteins placed by automatic annotation (unreviewed entries).

Other members. Genes: shc (CEP50_13985, A0A2T0GUP8)

Pathway: hopanoid biosynthesis (secondary metabolite biosynthesis) in Actinopolyspora mortivallis.
